Pathway: Sulfur metabolism - Archaeoglobus fulgidus DSM 8774
KEGG pathway afg00920
Organism: Archaeoglobus fulgidus DSM 8774 (Prokaryotes > Archaea > Methanobacteriota > Archaeoglobus)
The steps and any description are KEGG's general ones. This genome's genes are matched to them by orthology.
Class: Metabolism > Energy metabolism

[Dissimilatory sulfate reduction, sulfate => H2S (module M00596, complete in this genome)]
Step 1: Sulfate <=> Adenylyl sulfate. ATP + Sulfate <=> Diphosphate + Adenylyl sulfate (R00529, EC 2.7.7.4). Catalysed by sulfate adenylyltransferase: AFULGI_00019160.
Step 2: Adenylyl sulfate <=> Sulfite. AMP + Sulfite + FAD <=> Adenylyl sulfate + FADH2 (R08553, EC 1.8.99.2). Catalysed by adenylylsulfate reductase, subunit A: AFULGI_00019190; adenylylsulfate reductase, subunit B: AFULGI_00019180.
Step 3: Sulfite <=> Protein-trisulfide. Protein-trisulfide + NAD+ + 3 H2O <=> Protein dithiol + Sulfite + NADH + H+ (R00861, EC 1.8.1.22). Catalysed by dissimilatory sulfite reductase alpha subunit: AFULGI_00004270; dissimilatory sulfite reductase beta subunit: AFULGI_00004280.
Step 4: Protein-trisulfide <=> Hydrogen sulfide. Hydrogen sulfide + Protein dithiol + 2 p-Benzoquinone <=> Protein-trisulfide + 2 Hydroquinone (R13227, EC 1.8.5.10). Catalysed by [DsrC]-trisulfide reductase subunit M: AFULGI_00005110, AFULGI_00005560; [DsrC]-trisulfide reductase subunit K: AFULGI_00005120; [DsrC]-trisulfide reductase subunit J: AFULGI_00005130; [DsrC]-trisulfide reductase subunit O: AFULGI_00005090; [DsrC]-trisulfide reductase subunit P: AFULGI_00005100.

[Assimilatory sulfate reduction, sulfate => H2S (module M00176, partly present)]
Step 1: Sulfate <=> Adenylyl sulfate. Reaction R00529 (AFULGI_00019160), as in step 1 of module M00596.
Step 2: Adenylyl sulfate => 3'-Phosphoadenylyl sulfate. ATP + Adenylyl sulfate <=> ADP + 3'-Phosphoadenylyl sulfate (R00509, EC 2.7.1.25). Catalysed by adenylylsulfate kinase: AFULGI_00002820.
Step 3: 3'-Phosphoadenylyl sulfate => Sulfite. Reaction R02021. No gene is listed for this step.
Step 4: Sulfite <=> Hydrogen sulfide. Hydrogen sulfide + 6 Oxidized ferredoxin + 3 H2O <=> Sulfite + 6 Reduced ferredoxin + 6 H+ (R00859, EC 1.8.7.1). Catalysed by sulfite reductase (ferredoxin): AFULGI_00001630.

[Further reactions]
Hydrogen sulfide => Polysulfide. n Hydrogen sulfide + n Quinone <=> Polysulfide + n Hydroquinone (R10152, EC 1.8.5.4). Catalysed by sulfide:quinone oxidoreductase: AFULGI_00005670.
Tetrathionate => Thiosulfate. Tetrathionate + 2 e- <=> 2 Thiosulfate (R10150). Catalysed by tetrathionate reductase subunit B: AFULGI_00001550.
Sulfur => Hydrogen sulfide. Hydrogen sulfide + NAD+ <=> Sulfur + NADH + H+ (R10419, EC 1.8.1.18). Catalysed by CoA-dependent NAD(P)H sulfur oxidoreductase: AFULGI_00002410.
Sulfur => Hydrogen sulfide. Hydrogen sulfide + NADP+ <=> Sulfur + NADPH + H+ (R10438, EC 1.8.1.18). Catalysed by CoA-dependent NAD(P)H sulfur oxidoreductase: AFULGI_00002410.
Trithionate + HO- + NAD+ + 2 H2O <=> 3 HSO3- + NADH + H+ (R00295, EC 1.8.1.22). Catalysed by dissimilatory sulfite reductase alpha subunit: AFULGI_00004270; dissimilatory sulfite reductase beta subunit: AFULGI_00004280.

[Other genes on the map]
AFULGI_00007210: ABC-type nitrate/sulfonate/bicarbonate transport system, periplasmic component [K15553]
AFULGI_00007200: ABC-type nitrate/sulfonate/bicarbonate transport system, permease component [K15554]
AFULGI_00007190: ABC-type nitrate/sulfonate/bicarbonate transport system, ATPase component [K15555; EC 7.6.2.14]

[Modules complete in this genome]
Dissimilatory sulfate reduction, sulfate => H2S (M00596)
Sulfur reduction, sulfur => sulfide (M00986)
